Organism: Danio rerio

Receptors in cell-cell communication lists:
1. gnrhr1: listed by CellChatDB; GNRH signalling; secreted signaling; PMID 19640273
2. gnrhr2: listed by ConnectomeDB2025; inferred from the human pair; PMID 17452338

Ligand: gnrh3